Organism: Cylindrospermum stagnale PCC 7417, genome GCF_000317535.1 (Cyanobacteriota); 19 of 24 orthologous groups of one pathway present.

- CysG, Uroporphyrinogen-III C-methyltransferase (COG0007; EC 2.1.1.107): CYLST_RS03490 (WP_015206318.1, 259 aa)
- CobF, Precorrin-2 methylase (COG2243; EC 2.1.1.130): CYLST_RS15655 (WP_015208697.1, 234 aa)
- CobJ, Precorrin-3B methylase (COG1010; EC 2.1.1.131): CYLST_RS15650 (WP_015208696.1, 584 aa)
- CobM, Precorrin-4 methylase (COG2875; EC 2.1.1.133;EC 2.1.1.271): CYLST_RS23355 (WP_015210212.1, 264 aa)
- CobK, Precorrin-6x reductase (COG2099; EC 1.3.1.54): CYLST_RS15840 (WP_015208735.1, 250 aa)
- CobL, Precorrin-6B methylase 1 (COG2241; EC 2.1.1.132): CYLST_RS15675 (WP_015208701.1, 403 aa)
- CobL, Precorrin-6B methylase 2 (COG2242; EC 2.1.1.132): CYLST_RS15675 (WP_015208701.1, 403 aa), CYLST_RS24300 (WP_015210396.1, 200 aa)
- CobH, Precorrin-8X methylmutase CbiC/CobH (COG2082; EC 5.4.99.61): CYLST_RS10040 (WP_015207607.1, 372 aa), CYLST_RS15660 (WP_015208698.1, 208 aa), CYLST_RS22910 (WP_015210122.1, 209 aa)
- CobB, Cobyrinic acid a,c-diamide synthase (COG1797; EC 6.3.5.9;EC6.3.5.11): CYLST_RS19990 (WP_015209552.1, 464 aa)
- CobN, Cobalamin biosynthesis protein CobN, Mg-chelatase (COG1429; EC 6.6.1.2): CYLST_RS03855 (WP_015206395.1, 1328 aa), CYLST_RS16400 (WP_015208847.1, 1294 aa), CYLST_RS19215 (WP_015209394.1, 1246 aa)
- BtuR, ATP:corrinoid adenosyltransferase (COG2109; EC 2.5.1.17): CYLST_RS00335 (WP_015205711.1, 178 aa), CYLST_RS03995 (WP_015206422.1, 226 aa), CYLST_RS06375 (WP_015206878.1, 378 aa)
- CobQ, Cobyric acid synthase (COG1492; EC 6.3.5.10): CYLST_RS28770 (WP_015211261.1, 492 aa)
- CbiB, Cobalamin biosynthesis protein CobD/CbiB (COG1270; EC 6.3.1.10): CYLST_RS04070 (WP_015206437.1, 321 aa)
- CobU, Adenosyl cobinamide kinase/adenosyl cobinamide phosphate guanylyltransferase (COG2087; EC 2.7.7.62;EC 2.7.1.156): CYLST_RS08015 (WP_015207205.1, 182 aa)
- CobS, Cobalamin synthase CobS (adenosylcobinamide-GDP ribazoletransferase) (COG0368; EC 2.7.8.26): CYLST_RS19385 (WP_015209429.1, 257 aa)
- SirB, Sirohydrochlorin ferrochelatase (COG2138; EC 4.99.1.3): CYLST_RS03485 (WP_041233407.1, 238 aa)
- CbiG, Cobalt-precorrin 5A hydrolase (COG2073; EC 3.7.1.12): CYLST_RS15650 (WP_015208696.1, 584 aa), CYLST_RS28405 (WP_015211188.1, 176 aa)
- CbiD, Cobalt-precorrin-5B methyltransferase (COG1903; EC 2.1.1.195): CYLST_RS10920 (WP_015207786.1, 371 aa)
- CobT, NaMN:DMB phosphoribosyltransferase (COG2038; EC 2.4.2.21): CYLST_RS17420 (WP_015209035.1, 365 aa)
Not found in this genome: CobT2 (COG4547), PduO (COG2096), CobY (COG2266), CbiK (COG4822), CbiZ (COG1865)

Pathway or system: Cobalamine/B12 biosynthesis.
